Vancomycin resistance - Collimonas fungivorans
KEGG pathway cfu01502
Organism: Collimonas fungivorans (Prokaryotes > Bacteria > Betaproteobacteria > Collimonas)
Genes are placed on KEGG's reference pathway by orthology. The organism may not use every step.
Class: Human Diseases > Drug resistance: antimicrobial

Vancomycin (VCM) is a glycopeptide antibiotic agent that inhibits the synthesis of peptidolgycan in the production of bacterial cell walls. It is active in most Gram-positive bacteria and acts by binding to the D-Ala-D-Ala C-terminus of pentapeptide, thus blocking the addition of subunits to the peptidoglycan backbone. The resistance to VCM was first described among enterococci in the late 1980s in Europe. Subsequently, vancomycin-resistant enteococci (VRE) have been observed in many countries. The genes encoding resistance are carried on plasmids that can tranfer themselves from cell to cell and on tranponsons that can jump from plamids to the chromosome. Up to now, at least six resistance operon types are characterized, namely VanA, VanB, VanC, VanD, VanE and VanG. The VanA and VanB operons are detected on plasmids or in the chromosome, whereas the rest are found in the chromosome. In addition, Streptomyces, which is non-pathogenic, non-glycopeptide-producing actinomycete, also shows high-level resistance to VCM. In Streptomyces, novel genes (vanK and vanJ) are characterized with no counterparts found in the resistance clusters of pathogenic bacteria. The expression of vancomycin resistance pathway is induced by the VanS-VanR two component system, and D-Ala-D-Lac or D-Ala-D-Ser dipsipeptides are formed in place of D-Ala-D-Ala dipeptide. Thus, VCM cannot bind to pentadepsipeptide[D-Lac] or pentadepsipeptide[D-Ser]. The D-Ala-D-Lac variation shows high levels of resistance to VCM, especially in VanA type, wheras the D-Ala-D-Ser variation shows low levels of resistance. The modified pepidoglycan can interact with cross-linking enzymes (PBPs), thus cell wall is successfully formed.

[Genes]
- ddlB (CFU_3940): D-alanine-D-alanine ligase B, affects cell division [K01921; EC 6.3.2.4]
- alr (CFU_4227): Alanine racemase [K01775; EC 5.1.1.1]
- dadX (CFU_2424): Alanine racemase [K01775; EC 5.1.1.1]
- murF (CFU_3946): UDP-N-acetylmuramoylalanyl-D-glutamyl-2,6-diaminopimelate--D-alanyl-D-alanyl ligase [K01929; EC 6.3.2.10]
- mraY (CFU_3945): Phospho-N-acetylmuramoyl-pentapeptide-transferase [K01000; EC 2.7.8.13]
- murG (CFU_3942): Undecaprenyl-PP-MurNAc-pentapeptide-UDPGlcNAc GlcNAc transferase [K02563; EC 2.4.1.227]
